Lanosterol biosynthesis in Pachyramphus minor

Class: Terpene metabolism. Proteins placed by automatic annotation (unreviewed entries).

Sub-pathway: lanosterol from farnesyl diphosphate
Step 1 of 3: squalene synthase (EC 2.5.1.21). Genes: Fdft1 (PACMIN_R13827, A0A7K5DCR1)
  2 (2E,6E)-farnesyl diphosphate + NADPH + H(+) = squalene + 2 diphosphate + NADP(+) [RHEA:32295]
  2 (2E,6E)-farnesyl diphosphate + NADH + H(+) = squalene + 2 diphosphate + NAD(+) [RHEA:32299]
  presqualene diphosphate + NADPH + H(+) = squalene + diphosphate + NADP(+) [RHEA:22232]
  2 (2E,6E)-farnesyl diphosphate = presqualene diphosphate + diphosphate [RHEA:22672]
  presqualene diphosphate + NADH + H(+) = squalene + diphosphate + NAD(+) [RHEA:22228]
Step 2 of 3: squalene monooxygenase (EC 1.14.14.17). Genes: Sqle (PACMIN_R11477, A0A7K5D5R1)
  squalene + reduced [NADPH--hemoprotein reductase] + O2 = (S)-2,3-epoxysqualene + oxidized [NADPH--hemoprotein reductase] + H2O + H(+) [RHEA:25282]
